Prephenate biosynthesis in Andreprevotia lacus DSM 23236

Class: Metabolic intermediate biosynthesis. Proteins placed by automatic annotation (unreviewed entries).

Sub-pathway: prephenate from chorismate
Step 1 of 1: chorismate mutase (EC 5.4.99.5); prephenate dehydratase (EC 4.2.1.51). Genes: SAMN02745857_03458 (A0A1W1XY44)
  chorismate = prephenate [RHEA:13897]
  prephenate + H(+) = 3-phenylpyruvate + CO2 + H2O [RHEA:21648]
